One subsystem of EMBL GEMs Pelomonas puraquae CCUG 52769, a genome-scale metabolic model of Pelomonas puraquae CCUG 52769: 11 reactions and 10 genes.
The model file names no subsystems; reactions are grouped by the subsystem or pathway that their identifiers have in BiGG, VMH, KEGG or MetaCyc, so a group may be only a fragment of its pathway.

- H2O + Two linked disacharide pentapeptide and tripeptide murein units (uncrosslinked, middle of chain) -> D-Alanine + Two linked disacharide tetrapeptide and tripeptide murein units (uncrosslinked, middle of chain) in the periplasm. Murein D,D-carboxypeptidase (murein5p3p) (periplasm) (EC 3.4.16.4), encoded by WP_088485085.1 or WP_088485545.1 or WP_088485577.1.
- 2 Undecaprenyl-diphospho-N-acetylmuramoyl-(N-acetylglucosamine)-L-ala-D-glu-meso-2,6-diaminopimeloyl-D-ala-D-ala [cytosol] -> 2 H+ [cytosol] + 2 Undecaprenyl diphosphate [cytosol] + Two linked disacharide pentapeptide murein units (uncrosslinked, middle of chain) [periplasm]. Murein polymerizing transglycosylase, encoded by WP_088482134.1 or WP_088482234.1 or WP_088482297.1 or WP_088482352.1 or WP_088484387.1 or (WP_088481351.1 and WP_088482234.1) or (WP_088481351.1 and WP_088484387.1).
- Two linked disacharide pentapeptide murein units (uncrosslinked, middle of chain) -> D-Alanine + Two disacharide linked murein units, pentapeptide crosslinked tetrapeptide (A2pm->D-ala) (middle of chain) in the periplasm. Murein crosslinking transpeptidase 1A:(A2pm->D-ala) (periplasm), encoded by WP_088482234.1 or WP_088482352.1 or WP_088484341.1.
- H2O + Two disacharide linked murein units, pentapeptide crosslinked tetrapeptide (A2pm->D-ala) (middle of chain) -> D-Alanine + Two disacharide linked murein units, tetrapeptide corsslinked tetrapeptide (A2pm->D-ala) (middle of chain) in the periplasm. Murein D,D-carboxypeptidase (murein5px4p) (periplasm) (EC 3.4.16.4), encoded by WP_088485085.1 or WP_088485545.1 or WP_088485577.1.
- Two linked disacharide pentapeptide murein units (uncrosslinked, middle of chain) -> D-Alanyl-D-alanine + Two disacharide linked murein units, pentapeptide corsslinked tripeptide (A2pm->A2pm) (middle of chain) in the periplasm. Murein crosslinking transpeptidase 1B:(A2pm->A2pm) (periplasm), encoded by WP_088482234.1.
- H2O + Two disacharide linked murein units, pentapeptide corsslinked tripeptide (A2pm->A2pm) (middle of chain) -> D-Alanyl-D-alanine + Two disacharide linked murein units, tripeptide crosslinked tripeptide (A2pm->A2pm) (middle of chain) in the periplasm. Murein L,D-carboxypeptidase (murein5px3p) (periplasm) (EC 3.4.17.13), no gene assigned.
- H2O + Two linked disacharide pentapeptide murein units (uncrosslinked, middle of chain) -> D-Alanine + Two linked disacharide pentapeptide and tetrapeptide murein units (uncrosslinked, middle of chain) in the periplasm. Murein D,D-carboxypeptidase (murein5p5p) (periplasm) (EC 3.4.16.4), encoded by WP_088485085.1 or WP_088485545.1 or WP_088485577.1.
- H2O + Two linked disacharide pentapeptide and tetrapeptide murein units (uncrosslinked, middle of chain) -> D-Alanine + Two linked disacharide tetrapeptide murein units (uncrosslinked, middle of chain) in the periplasm. Murein D,D-carboxypeptidase (murein5p4p) (periplasm) (EC 3.4.16.4), encoded by WP_088485085.1 or WP_088485545.1 or WP_088485577.1.
- Undecaprenyl-diphospho-N-acetylmuramoyl-(N-acetylglucosamine)-L-ala-D-glu-meso-2,6-diaminopimeloyl-D-ala-D-ala [cytosol] + Two linked disacharide pentapeptide murein units (uncrosslinked, middle of chain) [periplasm] -> H+ [cytosol] + Undecaprenyl diphosphate [cytosol] + Three linked disacharide pentapeptide murein units (uncrosslinked, middle of chain) [periplasm]. Murein polymerizing transglycosylase 2 (three linked units), encoded by WP_088482134.1 or WP_088482234.1 or WP_088484387.1 or (WP_088481351.1 and WP_088482234.1) or (WP_088481351.1 and WP_088484387.1).
- Three linked disacharide pentapeptide murein units (uncrosslinked, middle of chain) -> 2 D-Alanine + Three disacharide linked murein units (pentapeptide crosslinked tetrapeptide (A2pm->D-ala) tetrapeptide corsslinked tetrapeptide (A2pm->D-ala)) (middle of chain) in the periplasm. Murein crosslinking transpeptidase 1A:(A2pm->D-ala) (periplasm), encoded by WP_088482234.1 or WP_088482352.1 or WP_088484341.1.
- H2O + Three disacharide linked murein units (pentapeptide crosslinked tetrapeptide (A2pm->D-ala) tetrapeptide corsslinked tetrapeptide (A2pm->D-ala)) (middle of chain) -> D-Alanine + Three disacharide linked murein units (tetrapeptide crosslinked tetrapeptide (A2pm->D-ala) & tetrapeptide corsslinked tetrapeptide (A2pm->D-ala)) (middle of chain) in the periplasm. Murein D,D-carboxypeptidase (murein5px4px4p) (periplasm) (EC 3.4.16.4), encoded by WP_088485085.1 or WP_088485545.1 or WP_088485577.1.

Subsystem: Murein Biosynthesis